Protoheme biosynthesis in Streptomyces nanshensis

Class: Porphyrin-containing compound metabolism. Proteins placed by automatic annotation (unreviewed entries).

Member: coproporphyrinogen III oxidase (coproporphyrin-forming) (EC 1.3.3.15). Genes: AN221_38170 (A0A1E7LI65)
  coproporphyrinogen III + 3 O2 = coproporphyrin III + 3 H2O2 [RHEA:43436]
Member: coproporphyrin ferrochelatase (EC 4.99.1.9). Genes: cpfC (AN218_27210, A0A1E7KWD5), cpfC (AN221_03205, A0A1E7M0R0)
  Fe-coproporphyrin III + 2 H(+) = coproporphyrin III + Fe(2+) [RHEA:49572]
